One subsystem of EMBL GEMs Halomonas salina B6, a genome-scale metabolic model of Halomonas salina B6: 71 reactions and 70 genes.
The model file names no subsystems; reactions are grouped by the subsystem or pathway that their identifiers have in BiGG, VMH, KEGG or MetaCyc, so a group may be only a fragment of its pathway.

1. 2 Phosphoglycolate transport inout via proton symport
   H+ [extracellular space] + 2-Phosphoglycolate [extracellular space] ⇌ 2-Phosphoglycolate [cytosol] + H+ [cytosol]

2. 4-hydroxy-L-threonine transport
   4-Hydroxy-L-threonine [extracellular space] ⇌ 4-Hydroxy-L-threonine [periplasm]
   Genes: WP_040184836.1

3. Acetoin transport via ABC system
   ATP [cytosol] + H2O [cytosol] + R Acetoin [extracellular space] → ADP [cytosol] + H+ [cytosol] + Phosphate [cytosol] + R Acetoin [cytosol]

4. Adenosine transport in via proton symport
   Adenosine [extracellular space] + H+ [extracellular space] → Adenosine [cytosol] + H+ [cytosol]
   Genes: WP_040185764.1

5. Agmatine/putrescine antiporter (periplasm)
   Putrescine [cytosol] + Agmatine [periplasm] ⇌ Agmatine [cytosol] + Putrescine [periplasm]

6. L-arabinose transport via proton symport
   L-Arabinose [extracellular space] + H+ [extracellular space] ⇌ L-Arabinose [cytosol] + H+ [cytosol]

7. L aspartate reversible transport via proton symport
   L-Aspartate [extracellular space] + H+ [extracellular space] ⇌ L-Aspartate [cytosol] + H+ [cytosol]
   Genes: WP_040183267.1

8. Cadminum transport out via antiport
   Cadmium [cytosol] + H+ [extracellular space] + Potassium [extracellular space] → H+ [cytosol] + Potassium [cytosol] + Cadmium [extracellular space]

9. Choline transport via ABC system
   ATP [cytosol] + H2O [cytosol] + Choline [extracellular space] → ADP [cytosol] + Choline [cytosol] + H+ [cytosol] + Phosphate [cytosol]
   Genes: WP_040186913.1 and WP_040186914.1 and WP_040186942.1 and WP_098180697.1

10. Cobalt (Co+2) transport via diffusion (extracellular to cytoplasm)
   Co2+ [cytosol] ⇌ Co2+ [extracellular space]
   Genes: WP_040183880.1

11. L-carnitine transport via ABC system
   ATP [cytosol] + H2O [cytosol] + L-Carnitine [extracellular space] → ADP [cytosol] + L-Carnitine [cytosol] + H+ [cytosol] + Phosphate [cytosol]

12. Copper export via ATPase, EC 3.6.3.4
   ATP [cytosol] + Cu2+ [cytosol] + H2O [cytosol] → ADP [cytosol] + H+ [cytosol] + Phosphate [cytosol] + Cu2+ [extracellular space]
   Genes: WP_040187748.1

13. L cystine transport via ABC system
   ATP [cytosol] + H2O [cytosol] + L-Cystathionine [extracellular space] → ADP [cytosol] + L-Cystathionine [cytosol] + H+ [cytosol] + Phosphate [cytosol]

14. Cytidine transport in via proton symport
   Cytidine [extracellular space] + H+ [extracellular space] → Cytidine [cytosol] + H+ [cytosol]
   Genes: WP_040185764.1

15. Diacetyl transport out via proton antiport
   H+ [extracellular space] + Diacetyl [cytosol] → H+ [cytosol] + Diacetyl [extracellular space]

16. D-alanine transport via proton symport
   D-Alanine [extracellular space] + H+ [extracellular space] ⇌ D-Alanine [cytosol] + H+ [cytosol]
   Genes: WP_040186620.1

17. Dextrin transport in via proton symport
   H+ [extracellular space] + Dextrin [extracellular space] → H+ [cytosol] + Dextrin [cytosol]

18. D-serine transport via proton symport
   H+ [extracellular space] + D-Serine [extracellular space] ⇌ H+ [cytosol] + D-Serine [cytosol]
   Genes: WP_040186620.1

19. Iron (II) transport via ABC system
   ATP [cytosol] + H2O [cytosol] + Fe2+ [extracellular space] → ADP [cytosol] + Fe2+ [cytosol] + H+ [cytosol] + Phosphate [cytosol]
   Genes: WP_040183061.1 or (WP_040184697.1 and WP_082042714.1)

20. Iron (III) transport via ABC system, EC 3.6.3.30
   ATP [cytosol] + H2O [cytosol] + Fe3+ [extracellular space] → ADP [cytosol] + Fe3+ [cytosol] + H+ [cytosol] + Phosphate [cytosol]
   Genes: WP_040184697.1 and WP_082042714.1

21. D-fructose transport via PEP:Pyr PTS
   Phosphoenolpyruvate [cytosol] + D-Fructose [extracellular space] → D-Fructose 1-phosphate [cytosol] + Pyruvate [cytosol]
   Genes: WP_040187596.1 or (WP_040184542.1 and WP_040184546.1) or (WP_040184546.1 and WP_040184822.1 and WP_040187598.1)

22. Glucose 1 phosphate transport via phosphate antiport
   2 Phosphate [cytosol] + D-Glucose 1-phosphate [extracellular space] → D-Glucose 1-phosphate [cytosol] + 2 Phosphate [extracellular space]

23. D-galacturonate transport via proton symport, reversible
   D-Galacturonate [extracellular space] + H+ [extracellular space] ⇌ D-Galacturonate [cytosol] + H+ [cytosol]

24. D-glucose transport via ABC system, EC 3.6.3.17
   ATP [cytosol] + H2O [cytosol] + D-Glucose [extracellular space] → ADP [cytosol] + D-Glucose [cytosol] + H+ [cytosol] + Phosphate [cytosol]
   Genes: WP_040184565.1 and WP_040184566.1 and WP_040187079.1

25. L-glutamine transport via ABC system, EC 3.6.3.21
   ATP [cytosol] + H2O [cytosol] + L-Glutamine [extracellular space] → ADP [cytosol] + L-Glutamine [cytosol] + H+ [cytosol] + Phosphate [cytosol]
   Genes: WP_040183606.1 and WP_040183607.1 and WP_040186189.1

26. L-glutamate transport via ABC system, EC 3.6.3.21
   ATP [cytosol] + H2O [cytosol] + L-Glutamate [extracellular space] → ADP [cytosol] + L-Glutamate [cytosol] + H+ [cytosol] + Phosphate [cytosol]
   Genes: WP_040183605.1 and WP_040186057.1

27. L glutamate transport via proton symport  reversible
   L-Glutamate [extracellular space] + H+ [extracellular space] ⇌ L-Glutamate [cytosol] + H+ [cytosol]
   Genes: WP_040183267.1

28. Na+/glutamate symport
   L-Glutamate [extracellular space] + Sodium [extracellular space] → L-Glutamate [cytosol] + Sodium [cytosol]
   Genes: WP_040183267.1

29. Glycine transport via ABC system
   ATP [cytosol] + H2O [cytosol] + Glycine [periplasm] → ADP [cytosol] + Glycine [cytosol] + H+ [cytosol] + Phosphate [cytosol]
   Genes: WP_040183461.1 and WP_040183462.1 and WP_040183656.1 and WP_098180628.1

30. Glycine betaine transport via ABC system
   ATP [cytosol] + H2O [cytosol] + Glycine betaine [extracellular space] → ADP [cytosol] + Glycine betaine [cytosol] + H+ [cytosol] + Phosphate [cytosol]
   Genes: (WP_040185600.1 and WP_040185615.1 and WP_082042605.1) or (WP_040186913.1 and WP_040186914.1 and WP_040186942.1 and WP_098180697.1)

31. Glycine betaine transport via proton symport, reversible
   Glycine betaine [extracellular space] + H+ [extracellular space] ⇌ Glycine betaine [cytosol] + H+ [cytosol]
   Genes: WP_052448494.1

32. Hexadecanoate transport via proton symport
   H+ [periplasm] + Hexadecanoate (n-C16:0) [periplasm] → H+ [cytosol] + Hexadecanoate (n-C16:0) [cytosol]
   Genes: WP_040184938.1 or WP_040186282.1

33. L isoleucine reversible transport via proton symport
   H+ [extracellular space] + L-Isoleucine [extracellular space] ⇌ H+ [cytosol] + L-Isoleucine [cytosol]
   Genes: WP_040186801.1 and WP_052448829.1

34. Potassium transport via uniport (facilitated diffusion)
   Potassium [extracellular space] → Potassium [cytosol]
   Genes: WP_040185212.1

35. Lactose transport via ABC system (import)
   ATP [cytosol] + H2O [cytosol] + Lactose [extracellular space] → ADP [cytosol] + H+ [cytosol] + Lactose [cytosol] + Phosphate [cytosol]

36. L leucine reversible transport via proton symport
   H+ [extracellular space] + L-Leucine [extracellular space] ⇌ H+ [cytosol] + L-Leucine [cytosol]
   Genes: WP_040186801.1 and WP_052448829.1

37. L lysine transport out via proton antiport reversible
   L-Lysine [cytosol] + H+ [extracellular space] → H+ [cytosol] + L-Lysine [extracellular space]
   Genes: WP_040187862.1

38. Maltose transport via ABC system, EC 3.6.3.19
   ATP [cytosol] + H2O [cytosol] + Maltose [extracellular space] → ADP [cytosol] + H+ [cytosol] + Maltose [cytosol] + Phosphate [cytosol]
   Genes: WP_040184565.1 and WP_040184566.1 and WP_040187079.1

39. MALTHPabc
   ATP [cytosol] + H2O [cytosol] + Maltoheptaose [extracellular space] → ADP [cytosol] + H+ [cytosol] + Maltoheptaose [cytosol] + Phosphate [cytosol]
   Genes: WP_040184565.1 and WP_040184566.1 and WP_040187079.1

40. MAN1P transport inout via proton symport
   H+ [extracellular space] + D-Mannose 1-phosphate [extracellular space] ⇌ H+ [cytosol] + D-Mannose 1-phosphate [cytosol]

41. L-methionine transport via ABC system
   ATP [cytosol] + H2O [cytosol] + L-Methionine [extracellular space] → ADP [cytosol] + H+ [cytosol] + L-Methionine [cytosol] + Phosphate [cytosol]
   Genes: WP_040187099.1 and WP_040187100.1 and WP_040187101.1

42. Magnesium transport in/out via permease (no H+)
   Magnesium [extracellular space] → Magnesium [cytosol]
   Genes: WP_040183590.1 or WP_040183880.1 or WP_040184225.1

43. Manganese transport via ABC system, EC 3.6.3.35
   ATP [cytosol] + H2O [cytosol] + Mn2+ [extracellular space] → ADP [cytosol] + H+ [cytosol] + Mn2+ [cytosol] + Phosphate [cytosol]
   Genes: WP_040187665.1 and WP_040187666.1 and WP_052448915.1 and WP_082042751.1

44. NADH: quinone oxidoreductas, NQR-type
   4 H+ [cytosol] + Sodium [cytosol] + NADH [cytosol] + Ubiquinone-8 [cytosol] → NAD+ [cytosol] + Ubiquinol-8 [cytosol] + 3 H+ [periplasm] + Sodium [periplasm]
   Genes: WP_040186267.1 and WP_040186268.1 and WP_040186270.1 and WP_040186272.1 and WP_040186273.1 and WP_040186275.1

45. Sodium proton antiporter (H:NA is 2)
   Sodium [cytosol] + 2 H+ [extracellular space] → 2 H+ [cytosol] + Sodium [extracellular space]
   Genes: WP_040187206.1

46. Ammonia ireversible transport (periplasm)
   H+ [periplasm] + Ammonium [periplasm] → H+ [cytosol] + Ammonium [cytosol]
   Genes: WP_040183763.1

47. Nickel transport via ABC system, EC 3.6.3.24
   ATP [cytosol] + H2O [cytosol] + Nickel [extracellular space] → ADP [cytosol] + H+ [cytosol] + Nickel [cytosol] + Phosphate [cytosol]

48. O-antigen unit (O5) translocase
   H+ [periplasm] + Undecaprenyl diphosphate galactose-rhamnose-mannose-abequose-acetyl [cytosol] → H+ [cytosol] + Undecaprenyl diphosphate galactose-rhamnose-mannose-abequose-acetyl [periplasm]

49. O-antigen unit (O5) translocase
   Undecaprenyl diphosphate galactose-rhamnose-mannose-abequose-acetyl [periplasm] → Undecaprenyl diphosphate galactose-rhamnose-mannose-abequose-acetyl [extracellular space]

50. Octadecanoate transport via proton symport
   H+ [periplasm] + Octadecanoate (n-C18:0) [periplasm] → H+ [cytosol] + Octadecanoate (n-C18:0) [cytosol]
   Genes: WP_040186093.1

51. Octadecenoate transport via proton symport
   H+ [periplasm] + Octadecenoate (n-C18:1) [periplasm] → H+ [cytosol] + Octadecenoate (n-C18:1) [cytosol]
   Genes: WP_040186093.1

52. Phosphate transport via ABC system, EC 3.6.3.27
   ATP [cytosol] + H2O [cytosol] + Phosphate [extracellular space] → ADP [cytosol] + H+ [cytosol] + 2 Phosphate [cytosol]
   Genes: WP_040186195.1

53. Phosphate transport in/out via three Na+ symporter
   3 Sodium [extracellular space] + Phosphate [extracellular space] → 3 Sodium [cytosol] + Phosphate [cytosol]
   Genes: WP_052448497.1

54. L-proline transport via ABC system
   ATP [cytosol] + H2O [cytosol] + L-Proline [extracellular space] → ADP [cytosol] + H+ [cytosol] + Phosphate [cytosol] + L-Proline [cytosol]
   Genes: WP_040185600.1 and WP_040185615.1 and WP_082042605.1

55. QUINtex
   Quinate [extracellular space] ⇌ Quinate [periplasm]

56. D-ribose transport via ABC system, EC 3.6.3.17
   ATP [cytosol] + H2O [cytosol] + D-Ribose [extracellular space] → ADP [cytosol] + H+ [cytosol] + Phosphate [cytosol] + D-Ribose [cytosol]
   Genes: WP_040184565.1 and WP_040184566.1 and WP_040187079.1

57. L-serine transport via ABC system (periplasm)
   ATP [cytosol] + H2O [cytosol] + L-Serine [periplasm] → ADP [cytosol] + H+ [cytosol] + Phosphate [cytosol] + L-Serine [cytosol]

58. Sulfate transport in via proton symport
   H+ [extracellular space] + Sulfate [extracellular space] → H+ [cytosol] + Sulfate [cytosol]
   Genes: WP_040184608.1 or WP_040186874.1

59. Sulfur diffusion
   Sulfur [extracellular space] ⇌ Sulfur [cytosol]
   Genes: none (spontaneous)

60. Sulfate transport via ABC system, EC 3.6.3.25
   ATP [cytosol] + H2O [cytosol] + Sulfate [extracellular space] → ADP [cytosol] + H+ [cytosol] + Phosphate [cytosol] + Sulfate [cytosol]
   Genes: WP_040186874.1

61. Thiamine transport via ABC system
   ATP [cytosol] + H2O [cytosol] + Thiamin [extracellular space] → ADP [cytosol] + H+ [cytosol] + Phosphate [cytosol] + Thiamin [cytosol]
   Genes: WP_040184758.1 and WP_040184760.1 and WP_082042570.1

62. Thymidine transport in via proton symport
   H+ [extracellular space] + Thymidine [extracellular space] → H+ [cytosol] + Thymidine [cytosol]
   Genes: WP_040185764.1

63. Trehalose  transport via ABC system
   ATP [cytosol] + H2O [cytosol] + Trehalose [extracellular space] → ADP [cytosol] + H+ [cytosol] + Phosphate [cytosol] + Trehalose [cytosol]
   Genes: WP_040184565.1 and WP_040184566.1 and WP_040187079.1

64. Trehalose transport via PEP:Pyr PTS, EC 2.7.1.69
   Phosphoenolpyruvate [cytosol] + Trehalose [extracellular space] → Pyruvate [cytosol] + Alpha,alpha'-Trehalose 6-phosphate [cytosol]

65. Thiosulfate transport via ABC system, EC 3.6.3.25
   ATP [cytosol] + H2O [cytosol] + Thiosulfate [extracellular space] → ADP [cytosol] + H+ [cytosol] + Phosphate [cytosol] + Thiosulfate [cytosol]
   Genes: WP_040186874.1

66. Uracil transport in via proton symport
   H+ [extracellular space] + Uracil [extracellular space] → H+ [cytosol] + Uracil [cytosol]
   Genes: WP_040184495.1 or WP_040187091.1 or WP_098180634.1

67. L valine reversible transport via proton symport
   H+ [extracellular space] + L-Valine [extracellular space] ⇌ H+ [cytosol] + L-Valine [cytosol]
   Genes: WP_040186801.1 and WP_052448829.1

68. Xanthine transport in via proton symport
   H+ [extracellular space] + Xanthine [extracellular space] → H+ [cytosol] + Xanthine [cytosol]
   Genes: WP_040183750.1

69. D-xylose transport via ABC system
   ATP [cytosol] + H2O [cytosol] + D-Xylose [extracellular space] → ADP [cytosol] + H+ [cytosol] + Phosphate [cytosol] + D-Xylose [cytosol]
   Genes: WP_040184565.1 and WP_040184566.1 and WP_040187079.1

70. Nitrite transport in via proton symport, reversible
   H+ [extracellular space] + Nitrite [extracellular space] ⇌ H+ [cytosol] + Nitrite [cytosol]
   Genes: WP_040183410.1

71. Nitrate transport in via nitrite antiport
   Nitrite [cytosol] + Nitrate [extracellular space] → Nitrate [cytosol] + Nitrite [extracellular space]
   Genes: WP_040183410.1

Subsystem: Transport